LPS lipid A biosynthesis in Novosphingobium guangzhouense

Class: Bacterial outer membrane biogenesis. Proteins placed by automatic annotation (unreviewed entries).

Member: glucosamine-1-phosphate N-acetyltransferase (EC 2.3.1.157); UDP-N-acetylglucosamine diphosphorylase (EC 2.7.7.23). Genes: glmU (A8V01_14465, A0A2K2G441)
  alpha-D-glucosamine 1-phosphate + acetyl-CoA = N-acetyl-alpha-D-glucosamine 1-phosphate + CoA + H(+) [RHEA:13725]
  N-acetyl-alpha-D-glucosamine 1-phosphate + UTP + H(+) = UDP-N-acetyl-alpha-D-glucosamine + diphosphate [RHEA:13509]
